# Cellular respiration > oxidative phosphorylation > cytochrome c oxidase complex > accessory assembly components > component COX11

Organism: Setaria italica
Source: MapMan bin assignment (PLAZA 5.0)

Genes assigned to this bin (1):
- Seita.9G115000

Identifier: 2.4.5.2.1
Parent bin: Cellular respiration > oxidative phosphorylation > cytochrome c oxidase complex > accessory assembly components
